PpGpp biosynthesis in Thalassolituus oleivorans MIL-1

Class: Purine metabolism. Proteins placed by automatic annotation (unreviewed entries).

Sub-pathway: ppGpp from GDP
Step 1 of 1: guanosine-3',5'-bis(diphosphate) 3'-diphosphatase (EC 3.1.7.2). Genes: TOL_0175 (M5DML5)
  guanosine 3',5'-bis(diphosphate) + H2O = GDP + diphosphate + H(+) [RHEA:14253]
